Cyanoamino acid metabolism - Pseudalkalibacillus nanhaiensis
KEGG pathway pnh00460
Organism: Pseudalkalibacillus nanhaiensis (Prokaryotes > Bacteria > Bacilli > Pseudalkalibacillus)
The steps and any description are KEGG's general ones. This genome's genes are matched to them by orthology.
Only part of this genome's gene assignments is listed here.
Class: Metabolism > Metabolism of other amino acids

Reactions:
  Dhurrin => (S)-4-Hydroxymandelonitrile. Dhurrin + H2O <=> (S)-4-Hydroxymandelonitrile + beta-D-Glucose (R10035, EC 3.2.1.21). Catalysed by beta-glucosidase: V1497_15880; beta-glucosidase: V1497_01570.
  Glycine <=> L-Serine. 5,10-Methylenetetrahydrofolate + Glycine + H2O <=> Tetrahydrofolate + L-Serine (R00945, EC 2.1.2.1). Catalysed by glycine hydroxymethyltransferase: glyA (V1497_17710).
  Prunasin => Mandelonitrile. Prunasin + H2O <=> Mandelonitrile + D-Glucose (R02558, EC 3.2.1.21). Catalysed by beta-glucosidase: V1497_15880; beta-glucosidase: V1497_01570.
  Amygdalin => Prunasin. Prunasin + D-Glucose <=> Amygdalin + H2O (R02985, EC 3.2.1.21). Catalysed by beta-glucosidase: V1497_15880; beta-glucosidase: V1497_01570.
  Lotaustralin => (2R)-2-Hydroxy-2-methylbutanenitrile. Lotaustralin + H2O <=> (2R)-2-Hydroxy-2-methylbutanenitrile + beta-D-Glucose (R10039, EC 3.2.1.21). Catalysed by beta-glucosidase: V1497_15880; beta-glucosidase: V1497_01570.
  Linamarin => Acetone cyanohydrin. Linamarin + H2O <=> Acetone cyanohydrin + beta-D-Glucose (R10040, EC 3.2.1.21). Catalysed by beta-glucosidase: V1497_15880; beta-glucosidase: V1497_01570.
